Selenocysteinyl-tRNA(Sec) biosynthesis in Rhodococcus maanshanensis

Class: Aminoacyl-tRNA biosynthesis. Proteins placed by automatic annotation (unreviewed entries).

Sub-pathway: L-seryl-tRNA(Sec) from L-serine and tRNA(Sec)
Step 1 of 1: serine--tRNA ligase (EC 6.1.1.11). Genes: serS (SAMN05444583_12131, A0A1H7V9R2)
  tRNA(Sec) + L-serine + ATP = L-seryl-tRNA(Sec) + AMP + diphosphate + H(+) [RHEA:42580]
  tRNA(Ser) + L-serine + ATP = L-seryl-tRNA(Ser) + AMP + diphosphate + H(+) [RHEA:12292]
